Organism: Eggerthella lenta DSM 2243, genome GCF_000024265.1 (Actinomycetota); 11 of 18 orthologous groups of one pathway present.

- Pgi, Glucose-6-phosphate isomerase (COG0166; EC 5.3.1.9): ELEN_RS00740 (WP_009609026.1, 572 aa)
- PfkA, 6-phosphofructokinase, ATP- or PPi-dependent (COG0205; EC 2.7.1.11;EC 2.7.1.90): ELEN_RS13690 (WP_009306849.1, 404 aa)
- RbsK, 6-phosphofructokinase, ribokinase family (COG0524; EC 2.7.1.11): ELEN_RS00985 (WP_015759867.1, 302 aa)
- Fba, Fructose bisphosphate aldolase, class II (COG0191; EC 4.1.2.13): ELEN_RS06125 (WP_015760483.1, 283 aa)
- FbaB, Fructose bisphosphate aldolase, class IA (COG1830; EC 4.1.2.13): ELEN_RS14945 (WP_009305338.1, 312 aa)
- TpiA, Triosephosphate isomerase (COG0149; EC 5.3.1.1): ELEN_RS08910 (WP_009307176.1, 257 aa)
- GapA, Glyceraldehyde-3-phosphate dehydrogenase (COG0057; EC 1.2.1.12): ELEN_RS08920 (WP_009307178.1, 333 aa)
- Pgk, 3-phosphoglycerate kinase (COG0126; EC 2.7.2.3): ELEN_RS08915 (WP_015760785.1, 394 aa)
- GpmI, Phosphoglycerate mutase, BPG-independent (COG0696; EC 5.4.2.12): ELEN_RS08905 (WP_015760784.1, 523 aa)
- Eno, Enolase (COG0148; EC 4.2.1.11): ELEN_RS13995 (WP_009609339.1, 430 aa)
- PykF, Pyruvate kinase (COG0469; EC 2.7.1.40): ELEN_RS05545 (WP_015760401.1, 490 aa)
Not found in this genome: Glk (COG0837), Hxk (COG5026), OxdD (COG2140), Pfk2 (COG4809), Fba1 (COG3588), GpmA (COG0588), ApgM (COG3635)

Pathway or system: Glycolysis.
